Protoheme biosynthesis in Pseudoduganella rivuli

Class: Porphyrin-containing compound metabolism. Proteins placed by automatic annotation (unreviewed entries).

Sub-pathway: protoheme from protoporphyrin-IX
Step 1 of 1: protoporphyrin ferrochelatase (EC 4.98.1.1); coproporphyrin ferrochelatase (EC 4.99.1.9). Genes: hemH (GJ700_17405, A0A7X2IPP7)
  heme b + 2 H(+) = protoporphyrin IX + Fe(2+) [RHEA:22584]
  Fe-coproporphyrin III + 2 H(+) = coproporphyrin III + Fe(2+) [RHEA:49572]

Not placed at a step:
Other members. Genes: GJ700_10610 (A0A7X2LR80)
